One subsystem of EMBL GEMs Sphingobium xenophagum NBRC 107872, a genome-scale metabolic model of Sphingobium xenophagum NBRC 107872: 7 reactions and 10 genes.
The model file names no subsystems; reactions are grouped by the subsystem or pathway that their identifiers have in BiGG, VMH, KEGG or MetaCyc, so a group may be only a fragment of its pathway.

- Isocitrate -> Glyoxylate + Succinate in the cytosol. Isocitrate lyase (EC 4.1.3.1), encoded by WP_019053494.1.
- Acetyl-CoA + Glyoxylate + H2O -> Coenzyme A + H+ + L-Malate in the cytosol. Malate synthase (EC 2.3.3.9), encoded by WP_019053674.1.
- L-Malate + Nicotinamide adenine dinucleotide phosphate -> CO2 + Nicotinamide adenine dinucleotide phosphate - reduced + Pyruvate in the cytosol. Malic enzyme (NADP) (EC 1.1.1.40), encoded by CJD35_RS14480 [WP_017184613_1] or WP_019053154.1.
- H2O + Diphosphate -> H+ + 2 Phosphate in the cytosol. Inorganic diphosphatase (EC 3.6.1.1), encoded by ppa [WP_017182985_1] or CJD35_RS08490 [WP_017184019_1] or WP_026149590.1.
- H2O + Inorganic triphosphate -> H+ + Phosphate + Diphosphate in the cytosol. Inorganic triphosphatase (EC 3.6.1.25), encoded by CJD35_RS08490 [WP_017184019_1] or WP_026149590.1.
- CO2 + H2O + Phosphoenolpyruvate -> H+ + Oxaloacetate + Phosphate in the cytosol. Phosphoenolpyruvate carboxylase (EC 4.1.1.31), encoded by WP_019054245.1.
- ATP + Oxaloacetate -> ADP + CO2 + Phosphoenolpyruvate in the cytosol. Phosphoenolpyruvate carboxykinase (EC 4.1.1.49), encoded by CJD35_RS07830 [WP_019053049_1] or WP_019054550.1.

Genes: WP_019053494.1, WP_019053674.1, CJD35_RS14480, WP_019053154.1, ppa, CJD35_RS08490, WP_026149590.1, WP_019054245.1, CJD35_RS07830, WP_019054550.1

Subsystem: Anaplerotic Reactions